# Propanoate metabolism - Phaeobacter bryozoorum
KEGG pathway pbrz00640
Organism: Phaeobacter bryozoorum (Prokaryotes > Bacteria > Alphaproteobacteria > Phaeobacter)
Derived from the reference map by orthology, which does not show that the pathway is active here.
Only part of this genome's gene assignments is listed here.
Class: Metabolism > Carbohydrate metabolism

[Reactions]
  (R)-Methylmalonyl-CoA <=> Succinyl-CoA (R00833, EC 5.4.99.2). Catalysed by methylmalonyl-CoA mutase: scpA (ACEQPH_08015).
  (Z)-But-2-ene-1,2,3-tricarboxylate <=> (2S,3R)-3-Hydroxybutane-1,2,3-tricarboxylate. (2S,3R)-3-Hydroxybutane-1,2,3-tricarboxylate <=> (Z)-But-2-ene-1,2,3-tricarboxylate + H2O (R04425, EC 4.2.1.99). Catalysed by aconitate hydratase A / 2-methylisocitrate dehydratase: acnA (ACEQPH_09155).
  Propanoyl-CoA <=> Propionyladenylate. Propionyladenylate + CoA <=> AMP + Propanoyl-CoA (R00926, EC 6.2.1.17). Catalysed by propionyl-CoA synthetase: prpE (ACEQPH_12370).
  Propionyladenylate <=> Propanoate. ATP + Propanoate <=> Diphosphate + Propionyladenylate (R01354, EC 6.2.1.17). Catalysed by propionyl-CoA synthetase: prpE.
  Enzyme N6-(dihydrolipoyl)lysine => Enzyme N6-(lipoyl)lysine. Enzyme N6-(dihydrolipoyl)lysine + NAD+ <=> Enzyme N6-(lipoyl)lysine + NADH + H+ (R07618, EC 1.8.1.4). Catalysed by dihydrolipoyl dehydrogenase: lpdA (ACEQPH_09710), lpdA (ACEQPH_16695).
  Propenoyl-CoA => Propanoyl-CoA. Propanoyl-CoA + NADP+ <=> Propenoyl-CoA + NADPH + H+ (R00919, EC 1.3.1.-). Catalysed by acrylyl-CoA reductase (NADPH): acuI (ACEQPH_11510).
  Acetyl-CoA => Malonyl-CoA. ATP + Acetyl-CoA + HCO3- <=> ADP + Orthophosphate + Malonyl-CoA (R00742, EC 6.4.1.2). Catalysed by acetyl-CoA carboxylase, biotin carboxylase subunit: accC (ACEQPH_12010); acetyl-CoA carboxylase carboxyl transferase subunit beta: accD (ACEQPH_02610).
  Succinate <=> Succinyl-CoA. ATP + Succinate + CoA <=> ADP + Orthophosphate + Succinyl-CoA (R00405, EC 6.2.1.5). Catalysed by succinyl-CoA synthetase alpha subunit: sucD (ACEQPH_16670); succinyl-CoA synthetase beta subunit: sucC (ACEQPH_16660).
